Organism: Eragrostis curvula
Source: MapMan bin assignment (PLAZA 5.0)

4-hydroxybenzoate (6):
EJB05_08531 EJB05_19609 EJB05_24573 EJB05_41808 EJB05_48838 EJB05_55116

Solanesyl diphosphate synthase activities (4):
EJB05_40887 EJB05_41960 EJB05_36324 EJB05_03177

Ubiquinone (6):
EJB05_03454 EJB05_19104 EJB05_30292 COQ5 EJB05_22065 EJB05_46219

Plastoquinone (6):
EJB05_00326 EJB05_11618 EJB05_15398 EJB05_40584 EJB05_40593 EJB05_40650

Accessory protein activities (4):
EJB05_06163, EJB05_30736, EJB05_30763, EJB05_40104

MapMan bin: Coenzyme metabolism > prenylquinone biosynthesis
Identifier: 7.8
Parent bin: Coenzyme metabolism
Child terms with annotated genes: Coenzyme metabolism > prenylquinone biosynthesis > 4-hydroxybenzoate biosynthesis (6); Coenzyme metabolism > prenylquinone biosynthesis > solanesyl diphosphate synthase activities (4); Coenzyme metabolism > prenylquinone biosynthesis > ubiquinone biosynthesis (6); Coenzyme metabolism > prenylquinone biosynthesis > plastoquinone biosynthesis (6); Coenzyme metabolism > prenylquinone biosynthesis > accessory protein activities (4)
